ADP-L-glycero-beta-D-manno-heptose biosynthesis in Aquariibacter albus

Class: Nucleotide-sugar biosynthesis. Proteins placed by automatic annotation (unreviewed entries).

Sub-pathway: ADP-L-glycero-beta-D-manno-heptose from D-glycero-beta-D-manno-heptose 7-phosphate
Step 4 of 4: ADP-glyceromanno-heptose 6-epimerase (EC 5.1.3.20). Genes: rfaD (H4F90_15055, A0A839HUL3)
  ADP-D-glycero-beta-D-manno-heptose = ADP-L-glycero-beta-D-manno-heptose [RHEA:17577]
